Bacterial cellulose biosynthesis in Roseivivax halodurans JCM 10272

Class: Glycan metabolism. Proteins placed by automatic annotation (unreviewed entries).

Member: cellulose synthase (UDP-forming) (EC 2.4.1.12). Genes: OCH239_05490 (X7EDY9)
  [(1->4)-beta-D-glucosyl](n) + UDP-alpha-D-glucose = [(1->4)-beta-D-glucosyl](n+1) + UDP + H(+) [RHEA:19929]
Other members. Genes: OCH239_05495 (X7EFT8)
